(R)-pantothenate biosynthesis in Acanthopleuribacter pedis

Class: Cofactor biosynthesis. Proteins placed by automatic annotation (unreviewed entries).

Sub-pathway: (R)-pantoate from 3-methyl-2-oxobutanoate
Step 1 of 2: 3-methyl-2-oxobutanoate hydroxymethyltransferase (EC 2.1.2.11). Genes: panB (J3U88_31645, A0A8J7QBG4)
  (6R)-5,10-methylene-5,6,7,8-tetrahydrofolate + 3-methyl-2-oxobutanoate + H2O = 2-dehydropantoate + (6S)-5,6,7,8-tetrahydrofolate [RHEA:11824]

Sub-pathway: (R)-pantothenate from (R)-pantoate and beta-alanine
Step 1 of 1: pantoate--beta-alanine ligase (AMP-forming) (EC 6.3.2.1). Genes: panC (J3U88_31640, A0A8J7U8X8)
  (R)-pantoate + beta-alanine + ATP = (R)-pantothenate + AMP + diphosphate + H(+) [RHEA:10912]
